EMBL GEMs Cryptosporangium arvum DSM 44712: Glyoxylate Metabolism
Organism: Cryptosporangium arvum DSM 44712
5 reactions and 4 genes.
The model file names no subsystems; reactions are grouped by the subsystem or pathway that their identifiers have in BiGG, VMH, KEGG or MetaCyc, so a group may be only a fragment of its pathway.

1. Glyoxalate carboligase (GLXCL), EC 4.1.1.47
   2 Glyoxylate + H+ => 2-Hydroxy-3-oxopropanoate + CO2  (cytosol)
   Genes: WP_035850917.1

2. Glycerate kinase (GLYCK), EC 2.7.1.31
   ATP + (R)-Glycerate => 3-Phospho-D-glycerate + ADP + H+  (cytosol)
   Genes: WP_035861523.1

3. Glycolate dehydrogenase (NAD) (GLYCLTDx), EC 1.1.1.79
   Glyoxylate + H+ + Nicotinamide adenine dinucleotide - reduced => Glycolate + Nicotinamide adenine dinucleotide  (cytosol)
   Genes: WP_035847552.1 or WP_035848622.1

4. Glycolate dehydrogenase (NADP) (GLYCLTDy), EC 1.1.1.79
   Glyoxylate + H+ + Nicotinamide adenine dinucleotide phosphate - reduced => Glycolate + Nicotinamide adenine dinucleotide phosphate  (cytosol)
   Genes: WP_035848622.1

5. OXACOAL, EC 6.2.1.8
   ATP + Coenzyme A + Oxalate => AMP + Oxalyl-CoA + Diphosphate  (cytosol)